PlantSEED subsystem: CDP-diacylglycerol biosynthesis

Organism: Linum usitatissimum. PlantSEED functional roles with their genes and reactions; genes were assigned by protein similarity to curated Arabidopsis enzymes.

Glycerol-3-phosphate dehydrogenase [NAD+] (EC 1.1.1.8)
  genes: Lus10029028, Lus10034238, Lus10035438, Lus10031052, Lus10016364, Lus10019761, Lus10014889, Lus10022308
  NAD + Glycerol-3-phosphate <=> NADH + H+ + Glycerone-phosphate
Glycerol-3-phosphate acyltransferase (EC 2.3.1.15)
  genes: Lus10014443, Lus10023947, Lus10000072, Lus10029839, Lus10000071, Lus10002421, Lus10001449, Lus10007344, Lus10010934, Lus10020767, Lus10031396, Lus10000675, Lus10011062
  Glycerol-3-phosphate + Acyl-[acyl-carrier protein] <=> ACP + ACYL-SN-GLYCEROL-3P
  Glycerol-3-phosphate + Palmitoyl-CoA <=> CoA + 1-Palmitoylglycerol 3-phosphate
  Glycerol-3-phosphate + strcoa <=> CoA + 1-octadecanoyl-sn-glycerol 3-phosphate
1-acyl-sn-glycerol-3-phosphate acyltransferase (EC 2.3.1.51)
  genes: Lus10033927, Lus10024310, Lus10002556, Lus10027375, Lus10026312, Lus10040492, Lus10011298, Lus10042356, Lus10032727, Lus10018803, Lus10003950, Lus10032707, Lus10032706, Lus10036259, Lus10022158, Lus10004783, Lus10003105, Lus10004768
  Acyl-[acyl-carrier protein] + ACYL-SN-GLYCEROL-3P <=> ACP + L-PHOSPHATIDATE
  Palmitoyl-CoA + 1-Palmitoylglycerol 3-phosphate <=> CoA + dipalmitoyl phosphatidate
Phosphatidate cytidylyltransferase (EC 2.7.7.41)
  genes: Lus10015882, Lus10009281, Lus10028636, Lus10018934
  CTP + H+ + dipalmitoyl phosphatidate <=> PPi + CDP-1,2-dipalmitoylglycerol
  CTP + H+ + 1,2-(9Z-octadecenoyl)-sn-glycero-3-phosphate <=> PPi + CDP-1,2-dioctadecenoylglycerol
CDP-diacylglycerol--glycerol-3-phosphate 3-phosphatidyltransferase (EC 2.7.8.5)
  genes: Lus10001977, Lus10030301, Lus10023471, Lus10040348
  Glycerol-3-phosphate + CDP-1,2-dipalmitoylglycerol <=> CMP + H+ + 1,2-dipalmitoyl-phosphatidylglycerol-phosphate
  Glycerol-3-phosphate + CDP-1-18:1(9Z)-2-16:0-glycerol <=> CMP + H+ + phosphatidylglycerophosphate (1-18:1(9Z), 2-16:1)

Class: Lipids

MetaCyc pathways covered: CDP-diacylglycerol biosynthesis I; CDP-diacylglycerol biosynthesis II